A KEGG organism pathway
Organism: Aliarcobacter cibarius (Prokaryotes > Bacteria > Campylobacterota > Aliarcobacter)
Derived from the reference map by orthology, which does not show that the pathway is active here.

Reaction sequence 1:
1. L-Glutamate => N-Acetyl-L-glutamate. Acetyl-CoA + L-Glutamate <=> CoA + N-Acetyl-L-glutamate (R00259, EC 2.3.1.1). Catalysed by amino-acid N-acetyltransferase: ACBT_1510; glutamate N-acetyltransferase / amino-acid N-acetyltransferase: argJ (ACBT_0738).
2. N-Acetyl-L-glutamate => N-Acetyl-L-glutamate 5-phosphate. ATP + N-Acetyl-L-glutamate <=> ADP + N-Acetyl-L-glutamate 5-phosphate (R02649, EC 2.7.2.8). Catalysed by acetylglutamate kinase: argB (ACBT_0499).
3. N-Acetyl-L-glutamate 5-phosphate => N-Acetyl-L-glutamate 5-semialdehyde. N-Acetyl-L-glutamate 5-semialdehyde + Orthophosphate + NADP+ <=> N-Acetyl-L-glutamate 5-phosphate + NADPH + H+ (R03443, EC 1.2.1.38). Catalysed by N-acetyl-gamma-glutamyl-phosphate reductase: argCII (ACBT_1151).
4. N-Acetyl-L-glutamate 5-semialdehyde => N-Acetylornithine. N-Acetylornithine + 2-Oxoglutarate <=> N-Acetyl-L-glutamate 5-semialdehyde + L-Glutamate (R02283, EC 2.6.1.11). Catalysed by acetylornithine/N-succinyldiaminopimelate aminotransferase: argD (ACBT_1976).
5. N-Acetylornithine <=> L-Ornithine. N-Acetylornithine + L-Glutamate <=> L-Ornithine + N-Acetyl-L-glutamate (R02282, EC 2.3.1.35). Catalysed by glutamate N-acetyltransferase / amino-acid N-acetyltransferase: argJ.

Reaction sequence 2:
1. Carbamoyl phosphate + L-Ornithine => L-Citrulline. Carbamoyl phosphate + L-Ornithine <=> Orthophosphate + L-Citrulline (R01398, EC 2.1.3.3). Catalysed by ornithine carbamoyltransferase: argF (ACBT_1357).
2. L-Citrulline + L-Aspartate => N-(L-Arginino)succinate. ATP + L-Citrulline + L-Aspartate <=> AMP + Diphosphate + N-(L-Arginino)succinate (R01954, EC 6.3.4.5). Catalysed by argininosuccinate synthase: argG (ACBT_1235).
3. N-(L-Arginino)succinate => L-Arginine + Fumarate. N-(L-Arginino)succinate <=> Fumarate + L-Arginine (R01086, EC 4.3.2.1). Catalysed by argininosuccinate lyase: argH (ACBT_1691).

Reaction sequence 3 (genes listed for only part of it):
1. Ammonia => L-Glutamine. ATP + L-Glutamate + Ammonia <=> ADP + Orthophosphate + L-Glutamine (R00253, EC 6.3.1.2). Catalysed by glutamine synthetase: glnA (ACBT_0539).
2. L-Glutamine => Carbamoyl phosphate. 2 ATP + L-Glutamine + HCO3- + H2O <=> 2 ADP + Orthophosphate + L-Glutamate + Carbamoyl phosphate (R00575, EC 6.3.5.5). Catalysed by carbamoyl-phosphate synthase large subunit: carB (ACBT_1398); carbamoyl-phosphate synthase small subunit: carA (ACBT_2120).
3. Carbamoyl phosphate => L-Citrulline. Reaction R01398 (argF), as in step 1 of reaction sequence 2.
4. L-Citrulline => N-(L-Arginino)succinate. Reaction R01954 (argG), as in step 2 of reaction sequence 2.
5. N-(L-Arginino)succinate => L-Arginine. Reaction R01086 (argH), as in step 3 of reaction sequence 2.
6. L-Arginine => CO2 + Ammonia. Reaction R13308. No gene is listed for this step.

Further reactions:
L-Glutamate <=> Ammonia. L-Glutamate + NADP+ + H2O <=> 2-Oxoglutarate + Ammonia + NADPH + H+ (R00248, EC 1.4.1.4). Catalysed by glutamate dehydrogenase (NADP+): gdhA (ACBT_1926).
L-Glutamine => Ammonia. L-Glutamine + H2O <=> L-Glutamate + Ammonia (R00256, EC 3.5.1.2, 6.3.5.5). Catalysed by carbamoyl-phosphate synthase large subunit: carB; carbamoyl-phosphate synthase small subunit: carA; phosphoribosylformylglycinamidine synthase subunit PurQ / glutaminase: purQ (ACBT_0430).
2-Oxoglutarate => L-Glutamate. L-Aspartate + 2-Oxoglutarate <=> Oxaloacetate + L-Glutamate (R00355, EC 2.6.1.1). Catalysed by aspartate aminotransferase: aspB (ACBT_1087).

Compounds on the reference map, across all species:
CO2; Ammonia; L-Glutamate; 2-Oxoglutarate; L-Aspartate; L-Arginine; L-Glutamine; L-Ornithine; Urea; Fumarate; Carbamoyl phosphate; L-Citrulline; N-Acetylornithine; N-Acetyl-L-glutamate; Urea-1-carboxylate; N-Acetyl-L-glutamate 5-semialdehyde; N-(L-Arginino)succinate; N-Acetyl-L-glutamate 5-phosphate; N-Acetyl-L-citrulline; LysW-L-glutamate; LysW-L-glutamyl 5-phosphate; LysW-L-glutamate 5-semialdehyde; LysW-L-ornithine

The pathway described above: Arginine biosynthesis - Aliarcobacter cibarius
KEGG pathway acib00220
Class: Metabolism > Amino acid metabolism

Modules complete in this genome:
Ornithine biosynthesis, glutamate => ornithine (M00028)
Arginine biosynthesis, ornithine => arginine (M00844)

Related pathways:
Citrate cycle (TCA cycle); Pyrimidine metabolism; Alanine, aspartate and glutamate metabolism; Arginine and proline metabolism; D-Amino acid metabolism; Nitrogen metabolism
